Streptococcus pneumoniae TIGR4: enzymatic reactions outside pathways, EC 1.13

Source: SPNE170187Cyc

Reactions:
- (S)-lactate + oxygen <=> acetate + CO2 + H2O (EC 1.13.12.4; LACTATE-2-MONOOXYGENASE-RXN)
   enzyme: lactate oxidase, encoded by SP_0715; located in cytoplasm
